Secondary metabolism > phenolics > flavonoid biosynthesis > aurones
Solanum lycopersicum, MapMan bin assignment (MapMan store resource 539)

Identifier: 9.2.2.8
Parent bin: Secondary metabolism > phenolics > flavonoid biosynthesis
Child terms with annotated genes: Secondary metabolism > phenolics > flavonoid biosynthesis > aurones > aureusidin synthase (9)

Secondary metabolism > phenolics > flavonoid biosynthesis > aurones > aureusidin synthase (9):
Solyc08g074650, LOC101261257, LOC101258774, LOC101259357, Solyc08g074640, LOC101258176, LOC101263372, LOC101259064, LOC606710
